Clusters of the STRING functional association network
Organism: Manihot esculenta
Each line gives the genes, then the name.

A0A251L8I0, A0A2C9U9V0, A0A2C9VMK5, A0A2C9W2W1, A0A2C9WHA1 -> Mixed, incl. Protein of unknown function DUF707, and Zinc finger protein 3-like
A0A2C9UAL6, A0A2C9V1V6, A0A2C9VWW2, A0A2C9W5K1, A0A2C9WEJ1, A0A2C9WPT3 -> Mixed, incl. Outer envelope pore protein 24, and At4g08330-like
MANES_S051200, A0A251KGR2, A0A251L0L1, A0A2C9U1W6, A0A2C9U5T2, A0A2C9U6B9, A0A2C9UAT1, A0A2C9UAV4, A0A2C9UJD7, A0A2C9UPY9, A0A2C9UQD9, A0A2C9UTR8, A0A2C9UZW9, A0A2C9V034, A0A2C9V1L9, A0A2C9V282, A0A2C9V3Q0, A0A2C9V5R2, A0A2C9VA15, A0A2C9VC25, A0A2C9VDY1, A0A2C9VHX1, A0A2C9VI91, A0A2C9VK20, A0A2C9VKG4, A0A2C9VPB3, A0A2C9VSX3, A0A2C9VTG4, A0A2C9VTL8, A0A2C9VUK3, A0A2C9VZQ5, A0A2C9W1L9, A0A2C9W2H3, A0A2C9W3M6, A0A2C9W4A9, A0A2C9W4L8, A0A2C9W510, A0A2C9WBV7, A0A2C9WE56, A0A2C9WHF1, A0A2C9WM97, A0A2C9WPE6 -> mRNA transport, and Acinus, RNA recognition motif
A0A251K0E5, A0A251L1U6, A0A251LST3, A0A2C9UA25, A0A2C9UBG5, A0A2C9UW34, A0A2C9UZX3, A0A2C9V7M5, A0A2C9VF07, A0A2C9VMA2, A0A2C9WBC7 -> Mixed, incl. CCAAT/enhancer-binding protein C/EBP, and ABI family
A0A251K0E5, A0A251L1U6, A0A2C9UZX3, A0A2C9V7M5, A0A2C9VF07, A0A2C9WBC7 -> CCAAT/enhancer-binding protein C/EBP, and Seed dormancy control
MANES_S051200, A0A251KGR2, A0A251L0L1, A0A2C9U1W6, A0A2C9U5T2, A0A2C9U6B9, A0A2C9UAV4, A0A2C9UJD7, A0A2C9UPY9, A0A2C9UQD9, A0A2C9UZW9, A0A2C9V034, A0A2C9V282, A0A2C9V3Q0, A0A2C9V5R2, A0A2C9VA15, A0A2C9VC25, A0A2C9VDY1, A0A2C9VHX1, A0A2C9VI91, A0A2C9VK20, A0A2C9VKG4, A0A2C9VPB3, A0A2C9VSX3, A0A2C9VTL8, A0A2C9VUK3, A0A2C9VZQ5, A0A2C9W1L9, A0A2C9W2H3, A0A2C9W3M6, A0A2C9W4A9, A0A2C9W510, A0A2C9WE56, A0A2C9WHF1, A0A2C9WM97, A0A2C9WPE6 -> mRNA transport, and Acinus, RNA recognition motif
A0A251L0L1, A0A2C9U1W6, A0A2C9U6B9, A0A2C9UAV4, A0A2C9UZW9, A0A2C9V282, A0A2C9V3Q0, A0A2C9VA15, A0A2C9VC25, A0A2C9VDY1, A0A2C9VPB3, A0A2C9VZQ5, A0A2C9W1L9, A0A2C9W3M6, A0A2C9W4A9, A0A2C9W510, A0A2C9WE56, A0A2C9WHF1, A0A2C9WM97 -> mRNA export from nucleus, and ta-siRNA processing
A0A251L8M7, A0A2C9U6N4, A0A2C9UEK3, A0A2C9V827, A0A2C9WL08 -> Vta1 like, and Glucan endo-1,3-beta-D-glucosidase activity
A0A2C9U615, A0A2C9UFI8, A0A2C9UIK2, A0A2C9W9A9, A0A2C9WDD2 -> Transmembrane protein 214, and Morc, S5 domain 2-like
MANES_S048400, MANES_S033600, A0A251JS03, A0A2C9UHA8, A0A2C9UJ45, A0A2C9URT2, A0A2C9VBD5, A0A2C9VHS7, A0A2C9VJ24, A0A2C9VP81, A0A2C9VRG0, A0A2C9W629 -> Mixed, incl. Seed maturation protein, and AtC3H46-like, RNA recognition motif
MANES_S033600, A0A251JS03, A0A2C9UHA8, A0A2C9VBD5, A0A2C9VHS7, A0A2C9VRG0, A0A2C9W629 -> Mixed, incl. Seed maturation protein, and AtC3H46-like, RNA recognition motif
A0A251L0L1, A0A2C9U1W6, A0A2C9U6B9, A0A2C9UAV4, A0A2C9UZW9, A0A2C9V282, A0A2C9VDY1, A0A2C9VZQ5, A0A2C9W1L9, A0A2C9W3M6, A0A2C9W4A9, A0A2C9W510, A0A2C9WE56, A0A2C9WM97 -> Transcription export complex, and Chromatin target of PRMT1 protein, C-terminal
A0A251KCB9, A0A251LPY7, A0A2C9UIM2, A0A2C9ULE0, A0A2C9UM62, A0A2C9UML7, A0A2C9UP35, A0A2C9UQH7, A0A2C9V7C4, A0A2C9VA82, A0A2C9VD42, A0A2C9VDV8, A0A2C9VFT1, A0A2C9VIH8, A0A2C9VMX4, A0A2C9VNH0, A0A2C9VVC3, A0A2C9VWQ4, A0A2C9W9K4, MLO-19 -> Mostly uncharacterized, incl. Positive regulation of hormone metabolic process, and Regulation of triglyceride transport
A0A251KCB9, A0A251LPY7, A0A2C9UIM2, A0A2C9ULE0, A0A2C9UML7, A0A2C9V7C4, A0A2C9VD42, A0A2C9VDV8, A0A2C9VFT1, A0A2C9VIH8, A0A2C9VMX4, A0A2C9W9K4 -> Mixed, incl. Positive regulation of hormone metabolic process, and Cystatin
A0A251LPY7, A0A2C9UIM2, A0A2C9V7C4, A0A2C9VFT1, A0A2C9VIH8, A0A2C9W9K4 -> Mixed, incl. Cystatin, and Nucleoporin Nup186/Nup192/Nup205
A0A2C9U1W6, A0A2C9U6B9, A0A2C9VDY1, A0A2C9VZQ5, A0A2C9W510 -> Transcription export complex
A0A2C9UM62, A0A2C9UQH7, A0A2C9VA82, A0A2C9VNH0, MLO-19 -> Mixed, incl. Regulation of triglyceride transport, and Regulation of epidermal cell division
A0A251J524, A0A251L7W1, A0A2C9U0B5, A0A2C9U0X5, A0A2C9U3B9, A0A2C9U8R9, A0A2C9ULQ1, A0A2C9UQL5, A0A2C9URA6, A0A2C9URS0, A0A2C9UTF1, A0A2C9UWW8, A0A2C9UX03, A0A2C9V5I0, A0A2C9VDZ8, A0A2C9VHB6, A0A2C9VI10, A0A2C9VNT5, A0A2C9VP37, A0A2C9VPV0, A0A2C9VWY9, A0A2C9VX67, A0A2C9VYY8, A0A2C9W555, A0A2C9WB76 -> Glucuronoxylan metabolic process, and Cellulose biosynthesis
A0A2C9U0B5, A0A2C9U3B9, A0A2C9U8R9, A0A2C9ULQ1, A0A2C9UQL5, A0A2C9URA6, A0A2C9UTF1, A0A2C9UWW8, A0A2C9UX03, A0A2C9V5I0, A0A2C9VDZ8, A0A2C9VNT5, A0A2C9VP37, A0A2C9VPV0, A0A2C9VX67, A0A2C9W555, A0A2C9WB76 -> Cellulose biosynthesis, and Glucuronosyltransferase activity
A0A2C9U8R9, A0A2C9ULQ1, A0A2C9UQL5, A0A2C9UTF1, A0A2C9UX03, A0A2C9VDZ8, A0A2C9VNT5, A0A2C9VP37, A0A2C9VPV0, A0A2C9W555, A0A2C9WB76 -> Cellulose biosynthesis, and Glycosyltransferase family 43
A0A2C9U8R9, A0A2C9UQL5, A0A2C9VNT5, A0A2C9VP37, A0A2C9VPV0 -> Cellulose biosynthesis
A0A251J524, A0A2C9URS0, A0A2C9VHB6, A0A2C9VI10, A0A2C9VYY8 -> Glucuronoxylan metabolic process
A0A251L8G4, A0A251LQ20, A0A2C9U3L3, A0A2C9U5E4, A0A2C9U5L6, A0A2C9U5Q7, A0A2C9UF19, A0A2C9UF63, A0A2C9UFB3, A0A2C9UMA8, A0A2C9US59, A0A2C9UZ55, A0A2C9V1F2, A0A2C9V9T4, A0A2C9VCC0, A0A2C9VIB5, A0A2C9VJ43, A0A2C9VSN4, A0A2C9VYS2, A0A2C9VYU6, A0A2C9VYV1, A0A2C9W0Z2, A0A2C9W290, A0A2C9W3S3, A0A2C9W4T7, A0A2C9WBS2, A0A2C9WDT9, A0A2C9WI73, A0A2C9WM05, A0A2C9WNU8 -> Mixed, incl. Ion transport protein, and Zinc finger, SIAH-type
A0A251L8G4, A0A251LQ20, A0A2C9U3L3, A0A2C9U5L6, A0A2C9U5Q7, A0A2C9UF19, A0A2C9UFB3, A0A2C9UZ55, A0A2C9V1F2, A0A2C9V9T4, A0A2C9VCC0, A0A2C9VYS2, A0A2C9VYU6, A0A2C9VYV1, A0A2C9W0Z2, A0A2C9W290, A0A2C9W3S3, A0A2C9W4T7, A0A2C9WI73 -> Mixed, incl. Transmembrane transporter binding, and cAMP binding
A0A2C9U3L3, A0A2C9U5L6, A0A2C9U5Q7, A0A2C9UF19, A0A2C9V1F2, A0A2C9VCC0, A0A2C9VYV1, A0A2C9W290, A0A2C9W3S3, A0A2C9W4T7 -> Transmembrane transporter binding, and cAMP binding
A0A2C9U3L3, A0A2C9U5L6, A0A2C9U5Q7, A0A2C9UF19, A0A2C9W290 -> Mixed, incl. Regulation of anion channel activity, and cAMP binding
A0A2C9UFB3, A0A2C9V9T4, A0A2C9VYS2, A0A2C9W0Z2, A0A2C9WI73 -> Transmembrane transporter binding, and Regulation of autophagosome assembly
A0A251L0L1, A0A2C9UAV4, A0A2C9UZW9, A0A2C9V282, A0A2C9W3M6, A0A2C9WE56, A0A2C9WM97 -> Chromatin target of PRMT1 protein, C-terminal, and RNA helicase, DEAD-box type, Q motif
A0A2C9U5E4, A0A2C9UF63, A0A2C9US59, A0A2C9VIB5, A0A2C9VJ43, A0A2C9VSN4, A0A2C9WBS2, A0A2C9WDT9, A0A2C9WM05, A0A2C9WNU8 -> Zinc finger, SIAH-type, and Heart development
A0A2C9UF63, A0A2C9VIB5, A0A2C9VSN4, A0A2C9WBS2, A0A2C9WDT9 -> Heart development, and Zinc finger, SIAH-type
A0A2C9U4I8, A0A2C9UTR4, A0A2C9VUK1, A0A2C9VYK8, A0A2C9W755 -> Mixed, incl. UBA/TS-N domain, and Zinc finger protein MBS1/2-like
A0A251JLS2, A0A251JP55, A0A2C9U069, MLO-2, A0A2C9UQU8, A0A2C9UQV8, A0A2C9UTQ8, A0A2C9UUT0, A0A2C9UWZ1, A0A2C9V572, A0A2C9VC91, A0A2C9VI04, A0A2C9VRY2, A0A2C9VTY7, A0A2C9VX07, A0A2C9WFJ0, A0A2C9WQV2 -> Mixed, incl. Protein indeterminate-domain 1-16, and Callus formation
A0A251JLS2, A0A251JP55, A0A2C9U069, MLO-2, A0A2C9UQU8, A0A2C9V572, A0A2C9VI04, A0A2C9VRY2, A0A2C9VTY7, A0A2C9VX07, A0A2C9WQV2 -> Mixed, incl. Callus formation, and Uncharacterised protein family UPF0114
A0A251JP55, A0A2C9U069, A0A2C9V572, A0A2C9VI04, A0A2C9VRY2, A0A2C9VTY7 -> Mixed, incl. Homeodomain, ZF-HD class, and Zinc finger protein GIS3/ZFP5/ZFP6
A0A2C9U3C4, A0A2C9UAK8, A0A2C9UDR5, A0A2C9UJN1, A0A2C9V3R1, A0A2C9V8G2, A0A2C9VAB7, A0A2C9VCZ1, A0A2C9VHN6, A0A2C9VIB0, A0A2C9VWU2, A0A2C9W3A1, A0A2C9W6W8, A0A2C9WCF0, A0A2C9WKG8 -> Mixed, incl. Transcription factor RADIALIS-like, and Protein of unknown function DUF3537
A0A2C9U3C4, A0A2C9UAK8, A0A2C9UJN1, A0A2C9V3R1, A0A2C9W3A1, A0A2C9WCF0, A0A2C9WKG8 -> Mixed, incl. Transcription factor RADIALIS-like, and Protein of unknown function DUF3537
A0A2C9V8G2, A0A2C9VAB7, A0A2C9VCZ1, A0A2C9VHN6, A0A2C9VWU2 -> Mixed, incl. Domain of unknown function DUF4050, and Phosphoglycerate dehydrogenase activity
MANES_S036200, A0A251JLD9, A0A251LVX5, A0A2C9U0E3, A0A2C9U3L6, A0A2C9UK76, A0A2C9UTX0, A0A2C9UTY1, A0A2C9V1R2, A0A2C9V2V6, A0A2C9V5S1, A0A2C9VA86, A0A2C9VB51, A0A2C9VE46, A0A2C9VEL6, A0A2C9VF81, A0A2C9VG49, A0A2C9VHD0, A0A2C9VKM1, A0A2C9VU28, A0A2C9VUQ2, A0A2C9VYF3, A0A2C9VYK0, A0A2C9W6S2, A0A2C9W9P4, A0A2C9WA39, A0A2C9WAI8, A0A2C9WDW0, A0A2C9WGT1, A0A2C9WI65, A0A2C9WIM1, A0A2C9WIM5, A0A2C9WJH5, A0A2C9WL02, A0A2C9WPF4 -> Mixed, incl. Minor groove of adenine-thymine-rich DNA binding, and Microtubule-associated protein 70
MANES_S036200, A0A251JLD9, A0A2C9U0E3, A0A2C9U3L6, A0A2C9UK76, A0A2C9UTX0, A0A2C9UTY1, A0A2C9V2V6, A0A2C9V5S1, A0A2C9VA86, A0A2C9VB51, A0A2C9VE46, A0A2C9VF81, A0A2C9VG49, A0A2C9VHD0, A0A2C9VKM1, A0A2C9VUQ2, A0A2C9VYF3, A0A2C9VYK0, A0A2C9W6S2, A0A2C9W9P4, A0A2C9WGT1, A0A2C9WIM1, A0A2C9WIM5, A0A2C9WJH5, A0A2C9WPF4 -> Mixed, incl. Minor groove of adenine-thymine-rich DNA binding, and Microtubule-associated protein 70
MANES_S036200, A0A251JLD9, A0A2C9U0E3, A0A2C9UK76, A0A2C9UTY1, A0A2C9V2V6, A0A2C9VA86, A0A2C9VE46, A0A2C9VF81, A0A2C9VKM1, A0A2C9VUQ2, A0A2C9VYK0, A0A2C9W6S2, A0A2C9WGT1, A0A2C9WIM1, A0A2C9WJH5, A0A2C9WPF4 -> Mixed, incl. PPC domain, and Microtubule-associated protein 70
